# Streptomycin biosynthesis - Gluconobacter oxydans H24
KEGG pathway goh00521
Organism: Gluconobacter oxydans H24 (Prokaryotes > Bacteria > Alphaproteobacteria > Gluconobacter)
Projected from a reference pathway through KEGG orthologs, so not all of it need apply to this organism.
Class: Metabolism > Biosynthesis of other secondary metabolites

Streptomycin is an aminocyclitol-aminoglycoside antibiotic produced by Streptomyces griseus. Streptomycin consists of aminocyclitol (streptidine), 6-deoxyhexose (streptose), and N-methyl-L-glucosamine moieties, which are formed by independent biosynthetic pathways. All of the moieties are derived from D-glucose. The streptidine moiety is synthesized via myo-inositol, which is then oxidized at C-1 and transaminated to give scyllo-inosamine. After phosphorylation, the compound is transamidinated by arginine. The same procedure is repeated at the C-3 position. The streptose moiety is made from D-glucose via a dTDP-glucose pathway. The exact biosynthetic route for the N-methyl-L-glucosamine moiety is unknown, though the biosynthetic gene cluster have been proposed.

dTDP-L-Rha biosynthesis, Glc-1P => dTDP-L-Rha (module M00793, complete in this genome):
1) D-Glucose 1-phosphate => dTDP-glucose. dTTP + D-Glucose 1-phosphate <=> Diphosphate + dTDP-glucose (R02328, EC 2.7.7.24). Catalysed by glucose-1-phosphate thymidylyltransferase: B932_1090.
2) dTDP-glucose => dTDP-4-oxo-6-deoxy-D-glucose. dTDP-glucose <=> dTDP-4-oxo-6-deoxy-D-glucose + H2O (R06513, EC 4.2.1.46). Catalysed by dTDP-glucose 4,6-dehydratase: B932_1089.
3) dTDP-4-oxo-6-deoxy-D-glucose <=> dTDP-4-dehydro-beta-L-rhamnose (R06514, EC 5.1.3.13). Catalysed by dTDP-4-dehydrorhamnose 3,5-epimerase: B932_1091.
4) dTDP-4-dehydro-beta-L-rhamnose => dTDP-L-rhamnose. dTDP-L-rhamnose + NADP+ <=> dTDP-4-dehydro-beta-L-rhamnose + NADPH + H+ (R02777, EC 1.1.1.133). Catalysed by dTDP-4-dehydrorhamnose reductase: B932_1092.

Further reactions:
- D-Glucose 1-phosphate <=> D-Glucose 6-phosphate (R08639, EC 5.4.2.2). Catalysed by phosphoglucomutase: B932_1390.
- 1D-myo-Inositol 3-phosphate => myo-Inositol. 1D-myo-Inositol 3-phosphate + H2O <=> myo-Inositol + Orthophosphate (R01187, EC 3.1.3.25). Catalysed by myo-inositol-1(or 4)-monophosphatase: B932_2157, B932_3474.
- D-Glucose => D-Glucose 6-phosphate. ATP + D-Glucose <=> ADP + D-Glucose 6-phosphate (R00299, EC 2.7.1.2). Catalysed by glucokinase: B932_2550.

Compounds on the reference map, across all species:
D-Glucose; D-Glucose 6-phosphate; D-Glucose 1-phosphate; myo-Inositol; Streptomycin; dTDP-4-dehydro-beta-L-rhamnose; 2,4,6/3,5-Pentahydroxycyclohexanone; dTDP-glucose; Streptidine 6-phosphate; Streptomycin 6-phosphate; 1-Amino-1-deoxy-scyllo-inositol; Dihydrostreptomycin 6-phosphate; 1-Amino-1-deoxy-scyllo-inositol 4-phosphate; 1-Guanidino-1-deoxy-scyllo-inositol 4-phosphate; 1D-1-Guanidino-3-amino-1,3-dideoxy-scyllo-inositol; dTDP-L-rhamnose; dTDP-L-dihydrostreptose; 1D-myo-Inositol 3-phosphate; 1-Guanidino-1-deoxy-scyllo-inositol; 1D-1-Guanidino-1-deoxy-3-dehydro-scyllo-inositol; O-(1->4)-alpha-L-Dihydrostreptosyl-streptidine 6-phosphate; NDP-N-methyl-L-glucosamine; N1-Amidinostreptamine 6-phosphate; dTDP-4-oxo-6-deoxy-D-glucose

Modules complete in this genome:
- dTDP-L-Rha biosynthesis, Glc-1P => dTDP-L-Rha (M00793)

Drugs:
- Streptomycin (INN)

Related pathways:
- Polyketide sugar unit biosynthesis
